Organism: Flavobacterium degerlachei. Proteins placed by automatic annotation (unreviewed entries).

Sub-pathway: L-alanine and anthranilate from L-kynurenine
Step 1 of 1: kynureninase (EC 3.7.1.3). Genes: kynU (SAMN05444338_10624, A0A1H2XV54)
  L-kynurenine + H2O = anthranilate + L-alanine + H(+) [RHEA:16813]
  3-hydroxy-L-kynurenine + H2O = 3-hydroxyanthranilate + L-alanine + H(+) [RHEA:25143]

Pathway: L-kynurenine degradation (amino-acid degradation) in Flavobacterium degerlachei.
